Pyridoxine 5'-phosphate biosynthesis in Phalacrocorax carbo

Class: Cofactor biosynthesis. Proteins placed by automatic annotation (unreviewed entries).

Sub-pathway: pyridoxine 5'-phosphate from D-erythrose 4-phosphate
Step 3 of 5: phosphoserine transaminase (EC 2.6.1.52). Genes: N336_07057 (A0A093TB07)
  O-phospho-L-serine + 2-oxoglutarate = 3-phosphooxypyruvate + L-glutamate [RHEA:14329]
